Organism: Anabaena cylindrica PCC 7122. Proteins placed by automatic annotation (unreviewed entries).

Member: glutamyl-tRNA reductase (EC 1.2.1.70). Genes: hemA (Anacy_2452, K9ZFD3)
  (S)-4-amino-5-oxopentanoate + tRNA(Glu) + NADP(+) = L-glutamyl-tRNA(Glu) + NADPH + H(+) [RHEA:12344]
Member: hydroxymethylbilane synthase (EC 2.5.1.61). Genes: hemC (Anacy_5245, K9ZP51)
  4 porphobilinogen + H2O = hydroxymethylbilane + 4 NH4(+) [RHEA:13185]
Member: magnesium chelatase (EC 6.6.1.1). Genes: Anacy_2350 (K9ZF38), Anacy_4661 (K9ZNV2)
  protoporphyrin IX + Mg(2+) + ATP + H2O = Mg-protoporphyrin IX + ADP + phosphate + 3 H(+) [RHEA:13961]
Member: glutamate-1-semialdehyde 2,1-aminomutase (EC 5.4.3.8). Genes: hemL (Anacy_3500, K9ZK26)
  (S)-4-amino-5-oxopentanoate = 5-aminolevulinate [RHEA:14265]
Other members. Genes: Anacy_0630 (K9ZAL1)

Pathway: chlorophyll biosynthesis (porphyrin-containing compound metabolism) in Anabaena cylindrica PCC 7122.
